Organism: Lactuca sativa
Source: MapMan bin assignment (PLAZA 5.0)

Genes assigned to this bin (81):
Lsat_1_v5_gn_0_38780, Lsat_1_v5_gn_0_39321, Lsat_1_v5_gn_0_47441, Lsat_1_v5_gn_0_7500, Lsat_1_v5_gn_1_104541, Lsat_1_v5_gn_1_118280, Lsat_1_v5_gn_1_118321, Lsat_1_v5_gn_1_118400, Lsat_1_v5_gn_1_119141, Lsat_1_v5_gn_1_122780, Lsat_1_v5_gn_1_6280, Lsat_1_v5_gn_2_113081, Lsat_1_v5_gn_2_113681, Lsat_1_v5_gn_2_124260, Lsat_1_v5_gn_2_17020, Lsat_1_v5_gn_2_18340, Lsat_1_v5_gn_2_18380, Lsat_1_v5_gn_2_34201, Lsat_1_v5_gn_2_93961, Lsat_1_v5_gn_2_96681, Lsat_1_v5_gn_2_99021, Lsat_1_v5_gn_2_99360, Lsat_1_v5_gn_3_55001, Lsat_1_v5_gn_3_55021, Lsat_1_v5_gn_3_82480,
Lsat_1_v5_gn_4_124221, Lsat_1_v5_gn_4_124301, Lsat_1_v5_gn_4_124781, Lsat_1_v5_gn_4_124821, Lsat_1_v5_gn_4_124841, Lsat_1_v5_gn_4_124880, Lsat_1_v5_gn_4_124900, Lsat_1_v5_gn_4_172501, Lsat_1_v5_gn_4_176980, Lsat_1_v5_gn_4_32000, Lsat_1_v5_gn_4_32061, Lsat_1_v5_gn_4_32141, Lsat_1_v5_gn_4_54061, Lsat_1_v5_gn_4_54361, Lsat_1_v5_gn_4_84721, Lsat_1_v5_gn_5_109840, Lsat_1_v5_gn_5_109940, Lsat_1_v5_gn_5_113220, Lsat_1_v5_gn_5_113280, Lsat_1_v5_gn_5_149981, Lsat_1_v5_gn_5_175581, Lsat_1_v5_gn_5_176701, Lsat_1_v5_gn_5_176761, Lsat_1_v5_gn_5_176800, Lsat_1_v5_gn_5_178201,
Lsat_1_v5_gn_5_59080, Lsat_1_v5_gn_5_62301, Lsat_1_v5_gn_5_62601, Lsat_1_v5_gn_5_62800, Lsat_1_v5_gn_5_62840, Lsat_1_v5_gn_5_78901, Lsat_1_v5_gn_5_78940, Lsat_1_v5_gn_5_89861, Lsat_1_v5_gn_5_90060, Lsat_1_v5_gn_5_91281, Lsat_1_v5_gn_6_41981, Lsat_1_v5_gn_6_42080, Lsat_1_v5_gn_6_44121, Lsat_1_v5_gn_6_82180, Lsat_1_v5_gn_6_96620, Lsat_1_v5_gn_7_61980, Lsat_1_v5_gn_7_62000, Lsat_1_v5_gn_7_84820, Lsat_1_v5_gn_7_84860, Lsat_1_v5_gn_7_94520, Lsat_1_v5_gn_8_141661, Lsat_1_v5_gn_8_153541, Lsat_1_v5_gn_8_20001, Lsat_1_v5_gn_8_33100, Lsat_1_v5_gn_8_64701,
Lsat_1_v5_gn_8_98201, Lsat_1_v5_gn_9_104140, Lsat_1_v5_gn_9_110220, Lsat_1_v5_gn_9_110240, Lsat_1_v5_gn_9_70180, Lsat_1_v5_gn_9_70241

MapMan bin: Protein homeostasis > proteolysis > serine-type peptidase activities > S10-class serine carboxypeptidase (SCPL)
Identifier: 19.4.2.2
Parent bin: Protein homeostasis > proteolysis > serine-type peptidase activities
